Dimethylallyl diphosphate biosynthesis in Angiostrongylus costaricensis

Class: Isoprenoid biosynthesis. Proteins placed by automatic annotation (unreviewed entries).

Sub-pathway: dimethylallyl diphosphate from isopentenyl diphosphate
Step 1 of 1: isopentenyl-diphosphate Delta-isomerase (EC 5.3.3.2). Genes: ACOC_LOCUS6716 (A0A158PHS1)
  isopentenyl diphosphate = dimethylallyl diphosphate [RHEA:23284]
